CDP-diacylglycerol biosynthesis in Paracoccus homiensis

Class: Phospholipid metabolism. Proteins placed by automatic annotation (unreviewed entries).

Sub-pathway: CDP-diacylglycerol from sn-glycerol 3-phosphate
Step 3 of 3: phosphatidate cytidylyltransferase (EC 2.7.7.41). Genes: SAMN04489858_106139 (A0A1I0F9V7)
  a 1,2-diacyl-sn-glycero-3-phosphate + CTP + H(+) = a CDP-1,2-diacyl-sn-glycerol + diphosphate [RHEA:16229]
